N(7)-methylguanine-tRNA biosynthesis in Prolixibacter bellariivorans

Class: tRNA modification. Proteins placed by automatic annotation (unreviewed entries).

Member: tRNA (guanine(46)-N(7))-methyltransferase (EC 2.1.1.33). Genes: trmB (PbJCM13498_18060, A0A5M4AZB9)
  guanosine(46) in tRNA + S-adenosyl-L-methionine = N(7)-methylguanosine(46) in tRNA + S-adenosyl-L-homocysteine [RHEA:42708]
